Anaplerotic Reactions in Renibacterium salmoninarum ATCC 33209
Subsystem of EMBL GEMs Renibacterium salmoninarum ATCC 33209, a genome-scale metabolic model of Renibacterium salmoninarum ATCC 33209. It holds 4 reactions and 5 genes.
The model file names no subsystems; reactions are grouped by the subsystem or pathway that their identifiers have in BiGG, VMH, KEGG or MetaCyc, so a group may be only a fragment of its pathway.

1. Isocitrate lyase, EC 4.1.3.1
   Isocitrate -> Glyoxylate + Succinate  (cytosol)
   Genes: WP_049758741.1

2. Inorganic diphosphatase, EC 3.6.1.1
   H2O + Diphosphate -> H+ + 2 Phosphate  (cytosol)
   Genes: WP_012243792.1 or WP_041684770.1 or WP_041685863.1

3. Inorganic triphosphatase, EC 3.6.1.25
   H2O + Inorganic triphosphate -> H+ + Phosphate + Diphosphate  (cytosol)
   Genes: WP_041684770.1

4. Phosphoenolpyruvate carboxykinase, EC 4.1.1.49
   ATP + Oxaloacetate -> ADP + CO2 + Phosphoenolpyruvate  (cytosol)
   Genes: WP_012243495.1